Pentose phosphate pathway in Methanobrevibacter curvatus

Class: Carbohydrate degradation. Proteins placed by automatic annotation (unreviewed entries).

Sub-pathway: D-ribose 5-phosphate from D-ribulose 5-phosphate (non-oxidative stage)
Step 1 of 1: ribose-5-phosphate isomerase (EC 5.3.1.6). Genes: rpiA (MBCUR_06550, A0A166CG94)
  aldehydo-D-ribose 5-phosphate = D-ribulose 5-phosphate [RHEA:14657]
